EMBL GEMs Borreliella valaisiana Tom4006: Cysteine Metabolism
Organism: Borreliella valaisiana Tom4006
5 reactions and 3 genes.
The model file names no subsystems; reactions are grouped by the subsystem or pathway that their identifiers have in BiGG, VMH, KEGG or MetaCyc, so a group may be only a fragment of its pathway.

1. Alanyl aminopeptidase (cys-gly) (AMPTASECG), EC 3.4.13.18
   Cys-Gly + H2O => L-Cysteine + Glycine  (cytosol)
   Genes: WP_044006760.1

2. Cysteine desulfurase (CYSDSF)
   L-Cysteine => L-Alanine + Sulfur  (cytosol)

3. Sulfate adenyltransferase (SADT2), EC 2.7.7.4
   ATP + GTP + H2O + Sulfate => Adenosine 5'-phosphosulfate + GDP + Phosphate + Diphosphate  (cytosol)
   Genes: WP_006068879.1

4. Serine O-acetyltransferase (SERAT), EC 2.3.1.30
   Acetyl-CoA + L-Serine <=> O-Acetyl-L-serine + Coenzyme A  (cytosol)

5. O-acetyl-L-serine sulfhydrylase (SLCYSS), EC 2.5.1.47
   O-Acetyl-L-serine + Thiosulfate => Acetate + S-Sulfo-L-cysteine  (cytosol)
   Genes: WP_044006465.1